Sulfur metabolism - Bradyrhizobium guangdongense
KEGG pathway bgq00920
Organism: Bradyrhizobium guangdongense (Prokaryotes > Bacteria > Alphaproteobacteria > Bradyrhizobium)
Derived from the reference map by orthology, which does not show that the pathway is active here.
Class: Metabolism > Energy metabolism

Assimilatory sulfate reduction, sulfate => H2S (module M00176, complete in this genome)
1. Sulfate <=> Adenylyl sulfate. ATP + Sulfate <=> Diphosphate + Adenylyl sulfate (R00529, EC 2.7.7.4). Catalysed by bifunctional enzyme CysN/CysC: cysC (X265_06795), cysC (X265_12890); sulfate adenylyltransferase subunit 2: X265_06800, X265_12895, X265_01370.
2. Adenylyl sulfate => 3'-Phosphoadenylyl sulfate. ATP + Adenylyl sulfate <=> ADP + 3'-Phosphoadenylyl sulfate (R00509, EC 2.7.1.25). Catalysed by bifunctional enzyme CysN/CysC: cysC.
3. 3'-Phosphoadenylyl sulfate => Sulfite. Thioredoxin + 3'-Phosphoadenylyl sulfate <=> Thioredoxin disulfide + Sulfite + Adenosine 3',5'-bisphosphate (R02021, EC 1.8.4.8). Catalysed by phosphoadenosine phosphosulfate reductase: X265_06825.
4. Sulfite <=> Hydrogen sulfide. Hydrogen sulfide + 3 NADP+ + 3 H2O <=> Sulfite + 3 NADPH + 3 H+ (R00858, EC 1.8.1.2). Catalysed by sulfite reductase (NADPH) flavoprotein alpha-component: X265_19670; sulfite reductase (NADPH) hemoprotein beta-component: X265_06815.

Cysteine biosynthesis, serine => cysteine (module M00021, complete in this genome)
1. L-Serine => O-Acetyl-L-serine. L-Serine + Acetyl-CoA <=> O-Acetyl-L-serine + CoA (R00586, EC 2.3.1.30). Catalysed by serine O-acetyltransferase: X265_13030, cysE (X265_15730).
2. O-Acetyl-L-serine + Hydrogen sulfide => L-Cysteine. O-Acetyl-L-serine + Hydrogen sulfide <=> L-Cysteine + Acetate (R00897, EC 2.5.1.47). Catalysed by cysteine synthase: X265_18970, cysK (X265_20005), cysK (X265_12500), X265_02795, X265_04710.

Dimethylsulfoniopropionate (DMSP) degradation, demethylation pathway, DMSP => methanethiol (module M00990, partly present)
1. S,S-Dimethyl-beta-propiothetin => 3-(Methylthio)propanoate. Reaction R10333. No gene is listed for this step.
2. 3-(Methylthio)propanoate => 3-(Methylthio)propanoyl-CoA. ATP + 3-(Methylthio)propanoate + CoA <=> AMP + Diphosphate + 3-(Methylthio)propanoyl-CoA (R10820, EC 6.2.1.44). Catalysed by 3-(methylthio)propionyl---CoA ligase: X265_24020, X265_27825, X265_19285.
3. 3-(Methylthio)propanoyl-CoA => 3-(Methylthio)acryloyl-CoA. 3-(Methylthio)propanoyl-CoA + Acceptor <=> 3-(Methylthio)acryloyl-CoA + Reduced acceptor (R11130, EC 1.3.99.41). Catalysed by 3-(methylsulfanyl)propanoyl-CoA dehydrogenase: X265_27645, X265_34105.
4. 3-(Methylthio)acryloyl-CoA => Methanethiol + Acetaldehyde. 3-(Methylthio)acryloyl-CoA + 2 H2O <=> Acetaldehyde + Methanethiol + CoA + CO2 (R10936, EC 4.2.1.155). Catalysed by (methylthio)acryloyl-CoA hydratase: X265_33275.

Further reactions
- Thiosulfate => Sulfate. Thiosulfate + 5 H2O + 8 Ferricytochrome c <=> 2 Sulfate + 8 Ferrocytochrome c + 10 H+ (R10151). Catalysed by L-cysteine S-thiosulfotransferase: soxA (X265_02700), soxA (X265_34990), soxA (X265_27200); L-cysteine S-thiosulfotransferase: soxX (X265_02685), soxX (X265_34975), soxX (X265_27185); S-sulfosulfanyl-L-cysteine sulfohydrolase: soxB (X265_02705), soxB (X265_35000); sulfane dehydrogenase subunit SoxC: soxC (X265_02710), soxC (X265_11880); sulfur-oxidizing protein SoxY: X265_11270, soxY (X265_02690), soxY (X265_34980), X265_27190; sulfur-oxidizing protein SoxZ: soxZ (X265_02695), soxZ (X265_34985), soxZ (X265_27195); S-disulfanyl-L-cysteine oxidoreductase SoxD: X265_02715, X265_11885.
- Hydrogen sulfide => Sulfur. Hydrogen sulfide + 2 Ferricytochrome c <=> Sulfur + 2 Ferrocytochrome c + 2 H+ (R09499, EC 1.8.2.3). Catalysed by sulfide dehydrogenase [flavocytochrome c] flavoprotein chain: X265_27180.
- 3'-Phosphoadenylyl sulfate => Adenylyl sulfate. 3'-Phosphoadenylyl sulfate + H2O <=> Adenylyl sulfate + Orthophosphate (R00508, EC 3.1.3.7). Catalysed by 3'(2'), 5'-bisphosphate nucleotidase: X265_30150.
- Sulfite => Sulfate. Sulfite + H2O + 2 Ferricytochrome c <=> Sulfate + 2 Ferrocytochrome c + 2 H+ (R00528, EC 1.8.2.1). Catalysed by sulfite dehydrogenase (cytochrome) subunit B: X265_30525; sulfite dehydrogenase (cytochrome) subunit A: X265_30520.
- O-Succinyl-L-homoserine + Hydrogen sulfide => Succinate + L-Homocysteine. O-Succinyl-L-homoserine + Hydrogen sulfide <=> L-Homocysteine + Succinate (R01288, EC 2.5.1.-). Catalysed by O-succinylhomoserine sulfhydrylase: X265_34510.
- Hydrogen sulfide => Polysulfide. n Hydrogen sulfide + n Quinone <=> Polysulfide + n Hydroquinone (R10152, EC 1.8.5.4). Catalysed by sulfide:quinone oxidoreductase: X265_14750.
- Methanethiol => Dimethyl sulfide. S-Adenosyl-L-methionine + Methanethiol <=> S-Adenosyl-L-homocysteine + Dimethyl sulfide (R11546, EC 2.1.1.334). Catalysed by methanethiol S-methyltransferase: X265_33805, X265_14955.
- Thiosulfate => Sulfite. Thiosulfate + Cyanide ion <=> Sulfite + Thiocyanate (R01931, EC 2.8.1.1). Catalysed by thiosulfate/3-mercaptopyruvate sulfurtransferase: X265_28250, X265_09750, X265_14980.
- L-Homoserine => O-Succinyl-L-homoserine. Succinyl-CoA + L-Homoserine <=> CoA + O-Succinyl-L-homoserine (R01777, EC 2.3.1.46). Catalysed by homoserine O-acetyltransferase/O-succinyltransferase: X265_33385, X265_32950, X265_09815; homoserine O-succinyltransferase/O-acetyltransferase: X265_02770.
- Alkanesulfonate => Sulfite. Alkanesulfonate + Reduced FMN + Oxygen <=> Aldehyde + FMN + Sulfite + H2O (R07210, EC 1.14.14.5). Catalysed by alkanesulfonate monooxygenase: ssuD (X265_08050), X265_39630, X265_29895.
- Methanesulfonic acid => Sulfite. Methanesulfonic acid + Reduced FMN + Oxygen <=> FMN + Sulfite + H2O + Formaldehyde (R10206, EC 1.14.14.34, 1.14.14.5). Catalysed by alkanesulfonate monooxygenase: ssuD, X265_39630, X265_29895.

Other genes on the map
- cysT (X265_06835): sulfate ABC transporter permease subunit CysT [K02046]
- cysW (X265_06840): sulfate ABC transporter permease subunit CysW [K02047]
- X265_06845: sulfate ABC transporter ATP-binding protein [K02045; EC 7.3.2.3]
- X265_08040: sulfonate ABC transporter substrate-binding protein [K15553]
- X265_08045: sulfonate ABC transporter substrate-binding protein [K15553]
- X265_39625: ABC transporter substrate-binding protein [K15553]
- X265_39655: aliphatic sulfonates ABC transporter substrate-binding protein [K15553]
- X265_37545: ABC transporter substrate-binding protein [K15553]
- X265_10745: ABC transporter substrate-binding protein [K15553]
- X265_39650: ABC transporter substrate-binding protein [K15553]
- X265_25085: ABC transporter substrate-binding protein [K15553]
- X265_08055: ABC transporter permease [K15554]
- X265_10735: ABC transporter permease [K15554]
- X265_39645: ABC transporter permease [K15554]
- X265_37535: ABC transporter permease [K15554]
- X265_25090: ABC transporter permease [K15554]
- X265_08060: ABC transporter ATP-binding protein [K15555; EC 7.6.2.14]
- X265_10730: ABC transporter ATP-binding protein [K15555; EC 7.6.2.14]
- X265_39640: ABC transporter ATP-binding protein [K15555; EC 7.6.2.14]
- X265_37540: ABC transporter ATP-binding protein [K15555; EC 7.6.2.14]
- X265_25095: ABC transporter ATP-binding protein [K15555; EC 7.6.2.14]

Modules complete in this genome
- Cysteine biosynthesis, serine => cysteine (M00021)
- Assimilatory sulfate reduction, sulfate => H2S (M00176)
- Sulfur oxidation, SOX system, thiosulfate => sulfate (M00595)
